AGORA2 Enterococcus flavescens ERR2221217: Pyrimidine catabolism
Organism: Enterococcus flavescens ERR2221217
8 reactions and 7 genes.

reaction | equation | compartment | EC | gene rule | PMID
CSND: Cytosine Deaminase | cytosine + Water + proton => Ammonium + uracil | cytosol | 3.5.4.1 | ERR2221217.contigs.RAST.CDS.1693 or ERR2221217.contigs.RAST.CDS.1313 | -
PYNP2r: Pyrimidine-Nucleoside Phosphorylase (Uracil) | hydrogenphosphate + Uridine <=> alpha-D-Ribose 1-phosphate + uracil | cytosol | 2.4.2.2, 2.4.2.3 | ERR2221217.contigs.RAST.CDS.3420 | -
PYNP1r: pyrimidine nucleoside phosphorylase cytosine | cytosine + alpha-D-Ribose 1-phosphate <=> Cytidine + hydrogenphosphate | cytosol | 2.4.2.2 | ERR2221217.contigs.RAST.CDS.3420 | -
CYTD: Cytidine Deaminase | Cytidine + Water + proton => Ammonium + Uridine | cytosol | 3.5.4.5 | ERR2221217.contigs.RAST.CDS.3418 or ERR2221217.contigs.RAST.CDS.2686 | -
DCMPDA: DCMP Deaminase | dCMP + Water + proton <=> dUMP + Ammonium | cytosol | 3.5.4.12 | ERR2221217.contigs.RAST.CDS.2406 | -
DCYTD: Deoxycytidine Deaminase | Deoxycytidine + Water + proton => Deoxyuridine + Ammonium | cytosol | 3.5.4.5 | ERR2221217.contigs.RAST.CDS.2686 or ERR2221217.contigs.RAST.CDS.3418 | -
DUTPDP: DUTP Diphosphatase | dUTP + Water => dUMP + proton + Diphosphate | cytosol | 3.6.1.-, 3.6.1.23, 3.6.1.9 | ERR2221217.contigs.RAST.CDS.590 | -
MCSNAH1r: 5-Methylcytosine aminohydrolase | 5-Methylcytosine + Water + proton => Ammonium + Thymine | cytosol | 3.5.4.1 | ERR2221217.contigs.RAST.CDS.1313 or ERR2221217.contigs.RAST.CDS.1693 | -

Genes: ERR2221217.contigs.RAST.CDS.1693, ERR2221217.contigs.RAST.CDS.1313, ERR2221217.contigs.RAST.CDS.3418, ERR2221217.contigs.RAST.CDS.2686, ERR2221217.contigs.RAST.CDS.2406, ERR2221217.contigs.RAST.CDS.590, ERR2221217.contigs.RAST.CDS.3420